Pathway: Chloroalkane and chloroalkene degradation - Acidihalobacter prosperus
KEGG pathway aprs00625
Organism: Acidihalobacter prosperus (Prokaryotes > Bacteria > other Gammaproteobacteria > Acidihalobacter)
The steps and any description are KEGG's general ones. This genome's genes are matched to them by orthology.
Class: Metabolism > Xenobiotics biodegradation and metabolism

## Reactions
  Chloroacetic acid => Glycolate. Chloroacetic acid + H2O <=> Glycolate + Hydrochloric acid (R05287, EC 3.8.1.2). Catalysed by 2-haloacid dehalogenase: BI364_04105, BI364_13040, BI364_08270.
  trans-3-Chloro-2-propene-1-ol => trans-3-Chloroallyl aldehyde. trans-3-Chloro-2-propene-1-ol + NAD+ <=> trans-3-Chloroallyl aldehyde + NADH + H+ (R05233, EC 1.1.1.1). Catalysed by S-(hydroxymethyl)glutathione dehydrogenase / alcohol dehydrogenase: BI364_03065.
  cis-3-Chloro-2-propene-1-ol => cis-3-Chloroallyl aldehyde. cis-3-Chloro-2-propene-1-ol + NAD+ <=> cis-3-Chloroallyl aldehyde + NADH + H+ (R05234, EC 1.1.1.1). Catalysed by S-(hydroxymethyl)glutathione dehydrogenase / alcohol dehydrogenase: BI364_03065.
